Pathway: Carbon fixation in photosynthetic organisms - Streptomyces alfalfae
KEGG pathway ssia00710
Organism: Streptomyces alfalfae (Prokaryotes > Bacteria > Actinomycetota > Streptomyces)
Projected from a reference pathway through KEGG orthologs, so not all of it need apply to this organism.
Class: Metabolism > Energy metabolism

## CAM (Crassulacean acid metabolism), dark (module M00168, complete in this genome)
Step 1: Phosphoenolpyruvate + CO2 => Oxaloacetate. Orthophosphate + Oxaloacetate <=> H2O + Phosphoenolpyruvate + CO2 (R00345, EC 4.1.1.31). Catalysed by phosphoenolpyruvate carboxylase: A7J05_21085.
Step 2: Oxaloacetate => (S)-Malate. (S)-Malate + NAD+ <=> Oxaloacetate + NADH + H+ (R00342, EC 1.1.1.37). Catalysed by malate dehydrogenase: A7J05_14480.

## Reductive pentose phosphate cycle (Calvin cycle) (module M00165, partly present)
Step 1: CO2 + D-Ribulose 1,5-bisphosphate => 3-Phospho-D-glycerate. Reaction R00024. No gene is listed for this step.
Step 2: 3-Phospho-D-glycerate => 3-Phospho-D-glyceroyl phosphate. ATP + 3-Phospho-D-glycerate <=> ADP + 3-Phospho-D-glyceroyl phosphate (R01512, EC 2.7.2.3). Catalysed by phosphoglycerate kinase: pgk (A7J05_27250).
Step 3: 3-Phospho-D-glyceroyl phosphate => D-Glyceraldehyde 3-phosphate. D-Glyceraldehyde 3-phosphate + Orthophosphate + NAD+ <=> 3-Phospho-D-glyceroyl phosphate + NADH + H+ (R01061, EC 1.2.1.12). Catalysed by glyceraldehyde 3-phosphate dehydrogenase (phosphorylating): A7J05_05300, A7J05_09285, A7J05_27245.
Step 4: D-Glyceraldehyde 3-phosphate <=> Glycerone phosphate (R01015, EC 5.3.1.1). Catalysed by triosephosphate isomerase (TIM): A7J05_27255.
Step 5: D-Glyceraldehyde 3-phosphate + Glycerone phosphate => D-Fructose 1,6-bisphosphate. D-Fructose 1,6-bisphosphate <=> Glycerone phosphate + D-Glyceraldehyde 3-phosphate (R01068, EC 4.1.2.13). Catalysed by fructose-bisphosphate aldolase, class II: A7J05_17230, A7J05_19615, A7J05_33025.
Step 6: D-Fructose 1,6-bisphosphate => D-Fructose 6-phosphate. D-Fructose 1,6-bisphosphate + H2O <=> D-Fructose 6-phosphate + Orthophosphate (R00762, EC 3.1.3.11). Catalysed by fructose-1,6-bisphosphatase II: A7J05_13525.
Step 7: D-Fructose 6-phosphate + D-Glyceraldehyde 3-phosphate <=> D-Erythrose 4-phosphate + D-Xylulose 5-phosphate (R01067, EC 2.2.1.1). Catalysed by transketolase: A7J05_00325, A7J05_00330, A7J05_06190, A7J05_27300, A7J05_36405, A7J05_36410.
Step 8: D-Erythrose 4-phosphate + Glycerone phosphate => Sedoheptulose 1,7-bisphosphate. Sedoheptulose 1,7-bisphosphate <=> Glycerone phosphate + D-Erythrose 4-phosphate (R01829, EC 4.1.2.13). Catalysed by fructose-bisphosphate aldolase, class II: A7J05_17230, A7J05_19615, A7J05_33025.
Step 9: From the product of step 7: D-Erythrose 4-phosphate + D-Fructose 6-phosphate => Sedoheptulose 7-phosphate + D-Glyceraldehyde 3-phosphate. Sedoheptulose 7-phosphate + D-Glyceraldehyde 3-phosphate <=> D-Erythrose 4-phosphate + D-Fructose 6-phosphate (R08575, EC 2.2.1.2). Catalysed by transaldolase: A7J05_27295.
Step 10: From the product of step 8: Sedoheptulose 1,7-bisphosphate => Sedoheptulose 7-phosphate. Reaction R01845. No gene is listed for this step.
Step 11: Sedoheptulose 7-phosphate + D-Glyceraldehyde 3-phosphate <=> D-Ribose 5-phosphate + D-Xylulose 5-phosphate (R01641, EC 2.2.1.1). Catalysed by transketolase: A7J05_00325, A7J05_00330, A7J05_06190, A7J05_27300, A7J05_36405, A7J05_36410.
Step 12: D-Ribose 5-phosphate <=> D-Ribulose 5-phosphate (R01056, EC 5.3.1.6). Catalysed by ribose 5-phosphate isomerase B: A7J05_23900.
Step 13: From the product of step 11: D-Xylulose 5-phosphate => D-Ribulose 5-phosphate. D-Ribulose 5-phosphate <=> D-Xylulose 5-phosphate (R01529, EC 5.1.3.1). Catalysed by ribulose-phosphate 3-epimerase: A7J05_29725.
Step 14: D-Ribulose 5-phosphate => D-Ribulose 1,5-bisphosphate. Reaction R01523. No gene is listed for this step.

## Further reactions
* Pyruvate => Phosphoenolpyruvate. ATP + Pyruvate + Orthophosphate <=> AMP + Phosphoenolpyruvate + Diphosphate (R00206, EC 2.7.9.1). Catalysed by pyruvate, orthophosphate dikinase: A7J05_24590.

## Compounds on the reference map, across all species
H2O; CO2; Pyruvate; Oxaloacetate; L-Alanine; L-Aspartate; Phosphoenolpyruvate; D-Fructose 6-phosphate; Glycerone phosphate; D-Ribose 5-phosphate; D-Glyceraldehyde 3-phosphate; (S)-Malate; 3-Phospho-D-glycerate; D-Ribulose 5-phosphate; D-Xylulose 5-phosphate; 3-Phospho-D-glyceroyl phosphate; D-Erythrose 4-phosphate; D-Fructose 1,6-bisphosphate; Sedoheptulose 1,7-bisphosphate; D-Ribulose 1,5-bisphosphate; Sedoheptulose 7-phosphate

## Modules complete in this genome
* CAM (Crassulacean acid metabolism), dark (M00168)

## Related pathways
* Glycolysis / Gluconeogenesis; Phenylalanine, tyrosine and tryptophan biosynthesis; Glyoxylate and dicarboxylate metabolism; Other carbon fixation pathways
